ammonia assimilation cycle I

Organism: Zea mays Ki11
Source: MaizeGDB_E2P2_Ki11 E2P2 pathway table (computationally predicted pathway/genome database)

Identifier: PWY-6963
Synonyms: GS/GOGAT pathway
Pathway class: Ammonia Assimilation
Sub-pathways: L-glutamine biosynthesis I; L-glutamate biosynthesis IV
Evidence in the reference record: computational

Summary (from the reference record of this pathway):
The primary nitrogen assimilation routes in photosynthetic eukaryotes and prokaryotes are nitrogen fixation, nitrate assimilation, and ammonia assimilation. Ammonia is liberated by photorespiration, protein and amino acid metabolism, and the breakdown of nitrogen transport compounds. The rate of ammonia generation during photorespiration is about 10 times the rate of nitrate assimilation. The ammonia released from photorespiration is immediately re-assimilated via the ammonia assimilation cycle. The net result of this cycle is the conversion of one molecule of ammonia to one molecule of glutamate at the expense of one ATP molecule. The pathway includes two steps catalyzed by glutamine synthetase (GS) and glutamate synthase (also known as glutamine oxoglutarate aminotansferase or GOGAT), and thus is often referred to as the GS/GOGAT pathway. Two types of GOGAT are known in photosynthetic organisms - NADH-dependent, and ferredoxin-dependent. NADH-GOGAT is found in the nucleus of vascular plants, fungi, and diatoms. The ferredoxin-dependent enzyme is only found in Cyanobacteria and photosynthetic eukaryotes (see ammonia assimilation cycle II). An NADPH-dependent version of GOGAT is found in non-photosynthetic bacteria and archaea (see ammonia assimilation cycle III).

Reactions in order:
[L-glutamine biosynthesis I]
1. ammonium + L-glutamate + ATP => H+ + L-glutamine + ADP + phosphate (EC 6.3.1.2; GLUTAMINESYN-RXN)
   enzyme: glutamine synthetase, encoded by Zm00030ab009500, Zm00030ab046790, Zm00030ab055250, Zm00030ab178610, Zm00030ab191290, Zm00030ab255590, Zm00030ab402510, Zm00030ab436720
[L-glutamate biosynthesis IV]
2. L-glutamine + 2-oxoglutarate + NADH + H+ => 2 L-glutamate + NAD+ (EC 1.4.1.14; GLUTAMATE-SYNTHASE-NADH-RXN)
   enzyme: glutamate synthase (NADH), encoded by Zm00030ab034740, Zm00030ab095640, Zm00030ab143560, Zm00030ab156640, Zm00030ab180210, Zm00030ab227030, Zm00030ab296250, Zm00030ab296260, Zm00030ab296270, Zm00030ab296280, Zm00030ab296290, Zm00030ab296300, Zm00030ab363040

Genes (21): Zm00030ab009500, Zm00030ab046790, Zm00030ab055250, Zm00030ab178610, Zm00030ab191290, Zm00030ab255590, Zm00030ab402510, Zm00030ab436720, Zm00030ab034740, Zm00030ab095640, Zm00030ab143560, Zm00030ab156640, Zm00030ab180210, Zm00030ab227030, Zm00030ab296250, Zm00030ab296260, Zm00030ab296270, Zm00030ab296280, Zm00030ab296290, Zm00030ab296300, Zm00030ab363040
